A KEGG organism pathway
Organism: Flammeovirgaceae bacterium (Prokaryotes > Bacteria > Bacteroidota > unclassified Flammeovirgaceae)
Derived from the reference map by orthology, which does not show that the pathway is active here.

[Reactions]
Chloroacetaldehyde => Chloroacetic acid. Chloroacetaldehyde + NAD+ + H2O <=> Chloroacetic acid + NADH + H+ (R05286, EC 1.2.1.3). Catalysed by aldehyde dehydrogenase (NAD+): D770_16455.
trans-3-Chloroallyl aldehyde => trans-3-Chloroacrylic acid. trans-3-Chloroallyl aldehyde + H2O <=> trans-3-Chloroacrylic acid + 2 H+ (R05237, EC 1.2.1.3). Catalysed by aldehyde dehydrogenase (NAD+): D770_16455.
cis-3-Chloroallyl aldehyde => cis-3-Chloroacrylic acid. cis-3-Chloroallyl aldehyde + H2O <=> cis-3-Chloroacrylic acid + 2 H+ (R05238, EC 1.2.1.3). Catalysed by aldehyde dehydrogenase (NAD+): D770_16455.

This pathway is Chloroalkane and chloroalkene degradation - Flammeovirgaceae bacterium.
KEGG pathway fbt00625
Class: Metabolism > Xenobiotics biodegradation and metabolism
